# Phytohormone action > ethylene

Organism: Carpinus fangiana
Source: MapMan bin assignment (PLAZA 5.0)

Phytohormone action > ethylene > biosynthesis (13):
Cfa003105, Cfa012238, Cfa006194, Cfa006784, Cfa003119, Cfa014315, Cfa003876, Cfa011742, Cfa000138, Cfa018125, Cfa013723, Cfa014314, Cfa017150

Phytohormone action > ethylene > perception and signal transduction (19):
Cfa010264, Cfa013148, Cfa010926, Cfa010435, Cfa012295, Cfa017951, Cfa016534, Cfa013149, Cfa012892, Cfa008533, Cfa013097, Cfa017571, Cfa009700, Cfa006921, Cfa018137, Cfa006320, Cfa002688, Cfa003388, Cfa008356

Identifier: 11.5
Parent bin: Phytohormone action
Child terms with annotated genes: Phytohormone action > ethylene > biosynthesis (13); Phytohormone action > ethylene > perception and signal transduction (19)
